Organism: Ceratophyllum demersum
Source: MapMan bin assignment (PLAZA 5.0)

Genes assigned to this bin (3):
- CDE10G1320
- CDE08G1011
- CDE06G0901

MapMan bin: Solute transport > carrier-mediated transport > APC superfamily > AAAP family > gamma-aminobutyric acid transporter (GAT)
Identifier: 24.2.3.4.6
Parent bin: Solute transport > carrier-mediated transport > APC superfamily > AAAP family
